Organism: Coniophora puteana RWD-64-598 SS2. Proteins placed by automatic annotation (unreviewed entries).

Sub-pathway: L-homoserine from L-aspartate
Step 3 of 3: homoserine dehydrogenase (EC 1.1.1.3). Genes: CONPUDRAFT_138650 (A0A5M3MI53)
  L-homoserine + NADP(+) = L-aspartate 4-semialdehyde + NADPH + H(+) [RHEA:15761]

Not placed at a step:
Other members. Genes: CONPUDRAFT_81651 (A0A5M3MTV3)

Pathway: L-methionine biosynthesis via de novo pathway (amino-acid biosynthesis) in Coniophora puteana RWD-64-598 SS2.
